# Streptomycin biosynthesis - Skermanella mucosa
KEGG pathway smuc00521
Organism: Skermanella mucosa (Prokaryotes > Bacteria > Alphaproteobacteria > Skermanella)
The steps and any description are KEGG's general ones. This genome's genes are matched to them by orthology.
Class: Metabolism > Biosynthesis of other secondary metabolites

Streptomycin is an aminocyclitol-aminoglycoside antibiotic produced by Streptomyces griseus. Streptomycin consists of aminocyclitol (streptidine), 6-deoxyhexose (streptose), and N-methyl-L-glucosamine moieties, which are formed by independent biosynthetic pathways. All of the moieties are derived from D-glucose. The streptidine moiety is synthesized via myo-inositol, which is then oxidized at C-1 and transaminated to give scyllo-inosamine. After phosphorylation, the compound is transamidinated by arginine. The same procedure is repeated at the C-3 position. The streptose moiety is made from D-glucose via a dTDP-glucose pathway. The exact biosynthetic route for the N-methyl-L-glucosamine moiety is unknown, though the biosynthetic gene cluster have been proposed.

dTDP-L-Rha biosynthesis, Glc-1P => dTDP-L-Rha (module M00793, complete in this genome):
1) D-Glucose 1-phosphate => dTDP-glucose. dTTP + D-Glucose 1-phosphate <=> Diphosphate + dTDP-glucose (R02328, EC 2.7.7.24). Catalysed by glucose-1-phosphate thymidylyltransferase: rfbA (JL100_007380).
2) dTDP-glucose => dTDP-4-oxo-6-deoxy-D-glucose. dTDP-glucose <=> dTDP-4-oxo-6-deoxy-D-glucose + H2O (R06513, EC 4.2.1.46). Catalysed by dTDP-glucose 4,6-dehydratase: rfbB (JL100_003255).
3) dTDP-4-oxo-6-deoxy-D-glucose <=> dTDP-4-dehydro-beta-L-rhamnose (R06514, EC 5.1.3.13). Catalysed by dTDP-4-dehydrorhamnose 3,5-epimerase: rfbC (JL100_007370).
4) dTDP-4-dehydro-beta-L-rhamnose => dTDP-L-rhamnose. dTDP-L-rhamnose + NADP+ <=> dTDP-4-dehydro-beta-L-rhamnose + NADPH + H+ (R02777, EC 1.1.1.133). Catalysed by dTDP-4-dehydrorhamnose reductase: rfbD (JL100_003260).

Further reactions:
* D-Glucose 1-phosphate <=> D-Glucose 6-phosphate (R08639, EC 5.4.2.2). Catalysed by phosphoglucomutase: JL100_021535.
* D-Glucose 6-phosphate <=> 1D-myo-Inositol 3-phosphate (R07324, EC 5.5.1.4). Catalysed by myo-inositol-1-phosphate synthase: JL100_004715, JL100_017380.
* 1D-myo-Inositol 3-phosphate => myo-Inositol. 1D-myo-Inositol 3-phosphate + H2O <=> myo-Inositol + Orthophosphate (R01187, EC 3.1.3.25). Catalysed by myo-inositol-1(or 4)-monophosphatase: JL100_020365, JL100_022915.
* myo-Inositol => 2,4,6/3,5-Pentahydroxycyclohexanone. myo-Inositol + NAD+ <=> 2,4,6/3,5-Pentahydroxycyclohexanone + NADH + H+ (R01183, EC 1.1.1.18). Catalysed by myo-inositol 2-dehydrogenase / D-chiro-inositol 1-dehydrogenase: iolG (JL100_016125).
* D-Glucose => D-Glucose 6-phosphate. ATP + D-Glucose <=> ADP + D-Glucose 6-phosphate (R00299, EC 2.7.1.2). Catalysed by glucokinase: JL100_022685.

Compounds on the reference map, across all species:
D-Glucose; D-Glucose 6-phosphate; D-Glucose 1-phosphate; myo-Inositol; Streptomycin; dTDP-4-dehydro-beta-L-rhamnose; 2,4,6/3,5-Pentahydroxycyclohexanone; dTDP-glucose; Streptidine 6-phosphate; Streptomycin 6-phosphate; 1-Amino-1-deoxy-scyllo-inositol; Dihydrostreptomycin 6-phosphate; 1-Amino-1-deoxy-scyllo-inositol 4-phosphate; 1-Guanidino-1-deoxy-scyllo-inositol 4-phosphate; 1D-1-Guanidino-3-amino-1,3-dideoxy-scyllo-inositol; dTDP-L-rhamnose; dTDP-L-dihydrostreptose; 1D-myo-Inositol 3-phosphate; 1-Guanidino-1-deoxy-scyllo-inositol; 1D-1-Guanidino-1-deoxy-3-dehydro-scyllo-inositol; O-(1->4)-alpha-L-Dihydrostreptosyl-streptidine 6-phosphate; NDP-N-methyl-L-glucosamine; N1-Amidinostreptamine 6-phosphate; dTDP-4-oxo-6-deoxy-D-glucose

Modules complete in this genome:
* dTDP-L-Rha biosynthesis, Glc-1P => dTDP-L-Rha (M00793)

Drugs:
* Streptomycin (INN)

Related pathways:
* Polyketide sugar unit biosynthesis
